L-proline biosynthesis in Natrinema altunense JCM 12890

Class: Amino-acid biosynthesis. Proteins placed by automatic annotation (unreviewed entries).

Sub-pathway: L-glutamate 5-semialdehyde from L-glutamate
Step 1 of 2: glutamate 5-kinase (EC 2.7.2.11). Genes: proB (C485_07252, L9ZJM1)
  L-glutamate + ATP = L-glutamyl 5-phosphate + ADP [RHEA:14877]
Step 2 of 2: glutamate-5-semialdehyde dehydrogenase (EC 1.2.1.41). Genes: proA (C485_07257, L9ZKX7)
  L-glutamate 5-semialdehyde + phosphate + NADP(+) = L-glutamyl 5-phosphate + NADPH + H(+) [RHEA:19541]

Sub-pathway: L-proline from L-glutamate 5-semialdehyde
Step 1 of 1: pyrroline-5-carboxylate reductase (EC 1.5.1.2). Genes: proC (C485_07247, L9ZK12)
  L-proline + NAD(+) = (S)-1-pyrroline-5-carboxylate + NADH + 2 H(+) [RHEA:14105]
  L-proline + NADP(+) = (S)-1-pyrroline-5-carboxylate + NADPH + 2 H(+) [RHEA:14109]
